Target: Lgr5
Organism: Mus musculus (translated from human by orthology)
Evidence: text mining, prediction, high-throughput screens or automatic expansion of pathway diagrams; not curated as such by hand
Identifier: Q9Z1P4
Protein name: Leucine-rich repeat-containing G protein-coupled receptor 5

Text-mined or predicted regulation:
Transcription factors without a cited paper, each regulates transcription of Lgr5: Ccnt2, Cebpb, E2f6, Egr1, Fosl1, Gata2, Jun, Junb, Jund, Mafk, Max, Myc, Spi1, Tal1 [ENCODE-distal]; Cebpa, Ets1, Hnf4a, Runx1, Stat1 [PAZAR, DoRothEA confidence D]; Ctcf, Fos [ENCODE-distal, PAZAR, DoRothEA confidence D]; Ep300 [ENCODE-distal, ENCODE-proximal]; Foxa1 [ENCODE-proximal, PAZAR, DoRothEA confidence D]; Foxa2 [ENCODE-proximal]; Gata6, Hhex [ReMap, DoRothEA confidence D]